AMP biosynthesis via de novo pathway in Ignisphaera aggregans DSM 17230

Class: Purine metabolism. Proteins placed by automatic annotation (unreviewed entries).

Sub-pathway: AMP from IMP
Step 1 of 2: adenylosuccinate synthase (EC 6.3.4.4). Genes: purA (Igag_1691, E0SRV7)
  IMP + L-aspartate + GTP = N(6)-(1,2-dicarboxyethyl)-AMP + GDP + phosphate + 2 H(+) [RHEA:15753]
Step 2 of 2: adenylosuccinate lyase (EC 4.3.2.2). Genes: Igag_0272 (E0SQP7)
  (2S)-2-[5-amino-1-(5-phospho-beta-D-ribosyl)imidazole-4-carboxamido]succinate = 5-amino-1-(5-phospho-beta-D-ribosyl)imidazole-4-carboxamide + fumarate [RHEA:23920]
  N(6)-(1,2-dicarboxyethyl)-AMP = fumarate + AMP [RHEA:16853]
